Riboflavin/FAD biosynthesis in Methylosinus trichosporium OB3b

Genome GCF_002752655.1 (Alphaproteobacteria); 8 of 12 orthologous groups present.

- ribA, GTP cyclohydrolase II (COG0807; EC 3.5.4.25): CQW49_RS18150 (WP_003610206.1, 360 aa), CQW49_RS22180 (WP_003612370.1, 378 aa)
  GTP + 4 H2O = 2,5-diamino-6-hydroxy-4-(5-phosphoribosylamino)-pyrimidine + formate + 2 phosphate + 3 H(+)
- ArfB, 2-amino-5-formylamino-6-ribosylaminopyrimidin-4-one 5'-monophosphate deformylase (COG1402; EC 3.5.1.102): CQW49_RS06545 (WP_003611361.1, 264 aa)
  2-amino-5-formylamino-6-(5-phospho-D-ribosylamino)pyrimidin-4(3H)-one + H2O = 2,5-diamino-6-(1-D-ribosylamino)pyrimidin-4(3H)-one 5'-phosphate + formate + H(+)
- RibD1, Diaminohydroxyphosphoribosylaminopyrimidine deaminase (COG0117; EC 3.5.4.26): CQW49_RS19575 (WP_003616067.1, 375 aa)
  2,5-diamino-6-hydroxy-4-(5-phosphoribosylamino)-pyrimidine + H2O + H(+) = 5-amino-6-(5-phospho-D-ribosylamino)uracil + NH4(+)
- RibD2, 5-amino-6-(5-phosphoribosylamino)uracil reductase (COG1985; EC 1.1.1.193): CQW49_RS19575 (WP_003616067.1, 375 aa), CQW49_RS22245 (WP_003612389.1, 252 aa)
  5-amino-6-(5-phospho-D-ribitylamino)uracil + NADP(+) = 5-amino-6-(5-phospho-D-ribosylamino)uracil + NADPH + H(+)
- RibB, 3,4-dihydroxy-2-butanone 4-phosphate synthase (COG0108; EC 4.1.99.12): CQW49_RS18150 (WP_003610206.1, 360 aa)
  D-ribulose 5-phosphate = (2S)-2-hydroxy-3-oxobutyl phosphate + formate + H(+)
- RibE, 6,7-dimethyl-8-ribityllumazine synthase (COG0054; EC 2.5.1.78): CQW49_RS19565 (WP_003615796.1, 166 aa)
  (2S)-2-hydroxy-3-oxobutyl phosphate + 5-amino-6-(D-ribitylamino)uracil = 6,7-dimethyl-8-(1-D-ribityl)lumazine + phosphate + 2 H2O + H(+)
- RibC, Riboflavin synthase (COG0307; EC 2.5.1.9): CQW49_RS19570 (WP_003616069.1, 199 aa)
  2 6,7-dimethyl-8-(1-D-ribityl)lumazine + H(+) = 5-amino-6-(D-ribitylamino)uracil + riboflavin
- RibF1, FAD synthase (COG0196; EC 2.7.7.2): CQW49_RS12645 (WP_003609295.1, 325 aa)
  FMN + ATP + H(+) = FAD + diphosphate
Not found in this genome: gch3 (COG2429), RibCA (COG1731), RifK (COG1339), RibL (COG0615)
